Pathway: Lysine degradation - Cutibacterium granulosum
KEGG pathway cgrn00310
Organism: Cutibacterium granulosum (Prokaryotes > Bacteria > Actinomycetota > Cutibacterium)
Genes are placed on KEGG's reference pathway by orthology. The organism may not use every step.
Class: Metabolism > Amino acid metabolism

Reactions:
* 5-Oxopentanoate <=> Glutarate. 5-Oxopentanoate + NAD+ + H2O <=> Glutarate + NADH + H+ (R02401, EC 1.2.1.20). Catalysed by succinate-semialdehyde dehydrogenase / glutarate-semialdehyde dehydrogenase: gabD (4412665_01315).
* Enzyme N6-(dihydrolipoyl)lysine => Enzyme N6-(lipoyl)lysine. Enzyme N6-(dihydrolipoyl)lysine + NAD+ <=> Enzyme N6-(lipoyl)lysine + NADH + H+ (R07618, EC 1.8.1.4). Catalysed by dihydrolipoyl dehydrogenase: lpd (4412665_01290).
* (2R,5S)-2,5-Diaminohexanoate <=> 2-Amino-5-oxohexanoate. (2R,5S)-2,5-Diaminohexanoate + H2O + NAD+ <=> 2-Amino-5-oxohexanoate + Ammonia + NADH + H+ (R04687, EC 1.4.1.12). Catalysed by 2,4-diaminopentanoate dehydrogenase: 4412665_00379.
* (2R,5S)-2,5-Diaminohexanoate <=> 2-Amino-5-oxohexanoate. (2R,5S)-2,5-Diaminohexanoate + H2O + NADP+ <=> 2-Amino-5-oxohexanoate + Ammonia + NADPH + H+ (R04688, EC 1.4.1.12). Catalysed by 2,4-diaminopentanoate dehydrogenase: 4412665_00379.
